A KEGG organism pathway
Organism: Flagellimonas alginilytica (Prokaryotes > Bacteria > Bacteroidota > Flagellimonas)
The steps and any description are KEGG's general ones. This genome's genes are matched to them by orthology.
Only part of this genome's gene assignments is listed here.

[Reaction sequence 1 (genes listed for only part of it)]
(1) Pyruvate => (R)-2-Methylmalate. Reaction R07399.
(2) (R)-2-Methylmalate <=> 2-Methylmaleate. (R)-2-Methylmalate <=> 2-Methylmaleate + H2O (R03896, EC 4.2.1.35). Catalysed by 3-isopropylmalate/(R)-2-methylmalate dehydratase large subunit: leuC (ABTP35_16160); 3-isopropylmalate/(R)-2-methylmalate dehydratase small subunit: leuD (ABTP35_16165).
(3) 2-Methylmaleate <=> D-erythro-3-Methylmalate. 2-Methylmaleate + H2O <=> D-erythro-3-Methylmalate (R03898, EC 4.2.1.35). Catalysed by 3-isopropylmalate/(R)-2-methylmalate dehydratase large subunit: leuC; 3-isopropylmalate/(R)-2-methylmalate dehydratase small subunit: leuD.
(4) D-erythro-3-Methylmalate <=> 2-Oxobutanoate. 2-Oxobutanoate + CO2 + NADH + H+ <=> D-erythro-3-Methylmalate + NAD+ (R00994, EC 1.1.1.85). Catalysed by 3-isopropylmalate dehydrogenase: leuB (ABTP35_16175), leuB (ABTP35_16515).

[Further reactions]
- Pyruvate => (S)-2-Acetolactate. (S)-2-Acetolactate + CO2 <=> 2 Pyruvate (R00226, EC 2.2.1.6). Catalysed by acetolactate synthase I/III small subunit: ilvN (ABTP35_16195).
- Itaconate <=> Itaconyl-CoA. ATP + Itaconate + CoA <=> ADP + Orthophosphate + Itaconyl-CoA (R02404, EC 6.2.1.5). Catalysed by succinyl-CoA synthetase alpha subunit: sucD (ABTP35_15415); succinyl-CoA synthetase beta subunit: sucC (ABTP35_01925).

This pathway is C5-Branched dibasic acid metabolism - Flagellimonas alginilytica.
KEGG pathway faj00660
Class: Metabolism > Carbohydrate metabolism

[Modules complete in this genome]
- Isoleucine biosynthesis, pyruvate => 2-oxobutanoate (M00535)
